L-kynurenine degradation in Parafilimonas terrae

Class: Amino-acid degradation. Proteins placed by automatic annotation (unreviewed entries).

Sub-pathway: L-alanine and anthranilate from L-kynurenine
Step 1 of 1: kynureninase (EC 3.7.1.3). Genes: kynU (SAMN05444277_101454, A0A1I5RXP7)
  L-kynurenine + H2O = anthranilate + L-alanine + H(+) [RHEA:16813]
  3-hydroxy-L-kynurenine + H2O = 3-hydroxyanthranilate + L-alanine + H(+) [RHEA:25143]
